Ribosome 30S subunit in Palaeococcus pacificus DY20341

Genome GCF_000725425.1 (Euryarchaeota); 15 of 21 orthologous groups present.

- RpsB, Ribosomal protein S2 (COG0052): PAP_RS01935 (WP_048164396.1, 201 aa)
- RpsC, Ribosomal protein S3 (COG0092): PAP_RS01735 (WP_048164335.1, 210 aa)
- RpsD, Ribosomal protein S4 or related protein (COG0522): PAP_RS01880 (WP_048164383.1, 180 aa)
- RpsE, Ribosomal protein S5 (COG0098): PAP_RS01810 (WP_048164363.1, 235 aa)
- RpsG, Ribosomal protein S7 (COG0049): PAP_RS02705 (WP_048165908.1, 214 aa)
- RpsH, Ribosomal protein S8 (COG0096): PAP_RS01785 (WP_048164355.1, 130 aa)
- RpsI, Ribosomal protein S9 (COG0103): PAP_RS01910 (WP_048164391.1, 136 aa)
- RpsJ, Ribosomal protein S10 (COG0051): PAP_RS02725 (WP_048164580.1, 102 aa)
- RpsK, Ribosomal protein S11 (COG0100): PAP_RS01885 (WP_048164384.1, 136 aa)
- RpsL, Ribosomal protein S12 (COG0048): PAP_RS02700 (WP_048164576.1, 147 aa)
- RpsM, Ribosomal protein S13 (COG0099): PAP_RS01875 (WP_048164382.1, 148 aa)
- RpsN, Ribosomal protein S14 (COG0199): PAP_RS01780 (WP_048164352.1, 56 aa)
- RpsO, Ribosomal protein S15P/S13E (COG0184): PAP_RS03770 (WP_048164767.1, 151 aa)
- RpsQ, Ribosomal protein S17 (COG0186): PAP_RS01755 (WP_048164343.1, 111 aa)
- RpsS, Ribosomal protein S19 (COG0185): PAP_RS01725 (WP_048164332.1, 132 aa)
Not found in this genome: RpsA (COG0539), RpsF (COG0360), RpsP (COG0228), RpsR (COG0238), RpsT (COG0268), RpsU (COG0828)
